7,8-dihydroneopterin triphosphate biosynthesis in Paracoccus seriniphilus

Class: Cofactor biosynthesis. Proteins placed by automatic annotation (unreviewed entries).

Sub-pathway: 7,8-dihydroneopterin triphosphate from GTP
Step 1 of 1: GTP cyclohydrolase I (EC 3.5.4.16). Genes: folE2 (SAMN05444959_1224, A0A239Q2Z7)
  GTP + H2O = 7,8-dihydroneopterin 3'-triphosphate + formate + H(+) [RHEA:17473]
